MapMan bin: Cytoskeleton organisation > actin and tubulin folding > CCT chaperonin folding complex > subunit zeta (CCT6)
Species: Erigeron canadensis
Database: MapMan bin assignment (PLAZA 5.0)
Identifier: 20.3.1.6
Parent bin: Cytoskeleton organisation > actin and tubulin folding > CCT chaperonin folding complex

Genes assigned to this bin (2):
- ECA232G3983
- ECA246G0784
